D-alanine biosynthesis in Anaerosphaera multitolerans

Class: Amino-acid biosynthesis. Proteins placed by automatic annotation (unreviewed entries).

Sub-pathway: D-alanine from L-alanine
Step 1 of 1: alanine racemase (EC 5.1.1.1). Genes: alr (EF514_03215, A0A437S882)
  L-alanine = D-alanine [RHEA:20249]
